Nitrogen metabolism - Lapidilactobacillus dextrinicus
KEGG pathway ldx00910
Organism: Lapidilactobacillus dextrinicus (Prokaryotes > Bacteria > Bacilli > Lapidilactobacillus)
Derived from the reference map by orthology, which does not show that the pathway is active here.
Only part of this genome's gene assignments is listed here.
Class: Metabolism > Energy metabolism

Reactions
* Ammonia => L-Glutamine. ATP + L-Glutamate + Ammonia <=> ADP + Orthophosphate + L-Glutamine (R00253, EC 6.3.1.2). Catalysed by glutamine synthetase: glnA (LH506_06335).
